Organism: Pseudomonas abyssi. Proteins placed by automatic annotation (unreviewed entries).

Member: enoyl-[acyl-carrier-protein] reductase (NADH) (EC 1.3.1.9). Genes: CNQ84_09280 (A0A2A3MHK3)
  a 2,3-saturated acyl-[ACP] + NAD(+) = a (2E)-enoyl-[ACP] + NADH + H(+) [RHEA:10240]
Member: 3-hydroxyacyl-[acyl-carrier-protein] dehydratase (EC 4.2.1.59); trans-2-decenoyl-[acyl-carrier-protein] isomerase (EC 5.3.3.14). Genes: fabA (CNQ84_10290, A0A2A3MI70)
  a (3R)-hydroxyacyl-[ACP] = a (2E)-enoyl-[ACP] + H2O [RHEA:13097]
  (3R)-hydroxydecanoyl-[ACP] = (2E)-decenoyl-[ACP] + H2O [RHEA:41860]
  (2E)-decenoyl-[ACP] = (3Z)-decenoyl-[ACP] [RHEA:23568]
Member: 3-oxoacyl-[acyl-carrier-protein] reductase (EC 1.1.1.100). Genes: fabG (CNQ84_09685, A0A2A3MIJ6), fabG (ASB58_04955, A0A395R9H8)
  a (3R)-hydroxyacyl-[ACP] + NADP(+) = a 3-oxoacyl-[ACP] + NADPH + H(+) [RHEA:17397]
Member: beta-ketoacyl-[acyl-carrier-protein] synthase I (EC 2.3.1.41). Genes: CNQ84_10285 (A0A2A3MHZ8)
  a fatty acyl-[ACP] + malonyl-[ACP] + H(+) = a 3-oxoacyl-[ACP] + holo-[ACP] + CO2 [RHEA:22836]
  (3Z)-decenoyl-[ACP] + malonyl-[ACP] + H(+) = 3-oxo-(5Z)-dodecenoyl-[ACP] + holo-[ACP] + CO2 [RHEA:54940]
Member: beta-ketoacyl-[acyl-carrier-protein] synthase I (EC 2.3.1.41); beta-ketoacyl-[acyl-carrier-protein] synthase II (EC 2.3.1.179). Genes: fabF (CNQ84_15000, A0A2A3MFI1), fabF (CNQ84_09695, A0A2A3MHT5), ASB58_07435 (A0A395RAK0)
  a fatty acyl-[ACP] + malonyl-[ACP] + H(+) = a 3-oxoacyl-[ACP] + holo-[ACP] + CO2 [RHEA:22836]
  (9Z)-hexadecenoyl-[ACP] + malonyl-[ACP] + H(+) = 3-oxo-(11Z)-octadecenoyl-[ACP] + holo-[ACP] + CO2 [RHEA:55040]
Other members. Genes: acpP (CNQ84_09690, A0A2A3MI85), accB (CNQ84_03075, A0A2A3ML35), ASB58_04550 (A0ACD6B3D4), ASB58_04965 (A0ACD6B3G6), ASB58_05560 (A0ACD6B3I1), acpP (ASB58_04960, A0ACD6B3J0), fabA (ASB58_05565, A0ACD6B3J3), ASB58_02670 (A0ACD6B499)

Pathway: fatty acid biosynthesis (lipid metabolism) in Pseudomonas abyssi.
